L-tryptophan biosynthesis in Streptomyces caatingaensis

Class: Amino-acid biosynthesis. Proteins placed by automatic annotation (unreviewed entries).

Sub-pathway: L-tryptophan from chorismate
Step 1 of 5: anthranilate synthase (EC 4.1.3.27). Genes: trpE (AC230_08360, A0A0K9XH00)
  chorismate + L-glutamine = anthranilate + pyruvate + L-glutamate + H(+) [RHEA:21732]
Step 2 of 5: anthranilate phosphoribosyltransferase (EC 2.4.2.18). Genes: trpD (AC230_08835, A0A0K9XHK7)
  N-(5-phospho-beta-D-ribosyl)anthranilate + diphosphate = 5-phospho-alpha-D-ribose 1-diphosphate + anthranilate [RHEA:11768]
Step 3 of 5: phosphoribosylanthranilate isomerase (EC 5.3.1.24); 1-(5-phosphoribosyl)-5-[(5-phosphoribosylamino)methylideneamino]imidazole-4-carboxamide isomerase (EC 5.3.1.16). Genes: priA (AC230_08395, A0A0K9XH04)
  N-(5-phospho-beta-D-ribosyl)anthranilate = 1-(2-carboxyphenylamino)-1-deoxy-D-ribulose 5-phosphate [RHEA:21540]
  1-(5-phospho-beta-D-ribosyl)-5-[(5-phospho-beta-D-ribosylamino)methylideneamino]imidazole-4-carboxamide = 5-[(5-phospho-1-deoxy-D-ribulos-1-ylimino)methylamino]-1-(5-phospho-beta-D-ribosyl)imidazole-4-carboxamide [RHEA:15469]
Step 4 of 5: indole-3-glycerol-phosphate synthase (EC 4.1.1.48). Genes: trpC (AC230_08340, A0A0K9XH13)
  1-(2-carboxyphenylamino)-1-deoxy-D-ribulose 5-phosphate + H(+) = (1S,2R)-1-C-(indol-3-yl)glycerol 3-phosphate + CO2 + H2O [RHEA:23476]
Step 5 of 5: tryptophan synthase (EC 4.2.1.20). Genes: trpB (AC230_08330, A0A0K9XHE6), AC230_06945 (A0A0K9XIQ7), trpA (AC230_08325, A0A0K9XJ48)
  (1S,2R)-1-C-(indol-3-yl)glycerol 3-phosphate + L-serine = D-glyceraldehyde 3-phosphate + L-tryptophan + H2O [RHEA:10532]
